L-lysine degradation via saccharopine pathway in Rhizobium sophorae

Class: Amino-acid degradation. Proteins placed by automatic annotation (unreviewed entries).

Sub-pathway: glutaryl-CoA from L-lysine
Step 6 of 6: dihydrolipoyllysine-residue succinyltransferase (EC 2.3.1.61). Genes: odhB (G9X64_13830, A0A7Y3S6L6)
  N(6)-[(R)-dihydrolipoyl]-L-lysyl-[protein] + succinyl-CoA = N(6)-[(R)-S(8)-succinyldihydrolipoyl]-L-lysyl-[protein] + CoA [RHEA:15213]
